Organism: Secale cereale
Source: MapMan bin assignment (PLAZA 5.0)

Genes assigned to this bin (10):
GWHGASIY000639, GWHGASIY000643, GWHGASIY009190, GWHGASIY010106, GWHGASIY012020, GWHGASIY012025, GWHGASIY020013, GWHGASIY021295, GWHGASIY039486, GWHGASIY039488

MapMan bin: Solute transport > carrier-mediated transport > APC superfamily > AAAP family > amino acid transporter (LHT)
Identifier: 24.2.3.4.2
Parent bin: Solute transport > carrier-mediated transport > APC superfamily > AAAP family
